One subsystem of 2029117.3 (emmamglass/ProbioticsAndWomensHealth), a genome-scale metabolic model of Vandammella animalimorsus: 3 reactions and 7 genes.
The model file names no subsystems; reactions are grouped by the subsystem or pathway that their identifiers have in BiGG, VMH, KEGG or MetaCyc, so a group may be only a fragment of its pathway.
The model names genes by KEGG entries, such as drg:H9K76_21490. These are probably homologs, not this organism's own genes.

1. Itaconate--CoA ligase (ADP-forming), EC 6.2.1.5
   Itaconate + ATP + CoA <=> Itaconyl-CoA + ADP + Phosphate  (cytosol)
   Genes: drg:H9K76_21490 or dts:BI380_20330

2. Succinyl-CoA:citramalate CoA-transferase, EC 2.8.3.20, 2.8.3.7
   Succinyl-CoA + Itaconate <=> Succinate + Itaconyl-CoA  (cytosol)
   Genes: bpla:bpln_1g14520 or bcai:K788_0001676 or bgp:BGL_1c14820 or llg:44548918_02119

3. Succinyl-CoA:citramalate CoA-transferase, EC 2.8.3.7
   S-Citramalate + Succinyl-CoA <=> L-Citramalyl-CoA + Succinate  (cytosol)
   Genes: cau:Caur_0178 or bpla:bpln_1g14520 or bcai:K788_0001676 or bgp:BGL_1c14820 or llg:44548918_02119

Subsystem: C5-Branched dibasic acid metabolism